Protein translocation > endoplasmic reticulum > GET post-translational insertion system
Manihot esculenta, MapMan bin assignment (MapMan store resource 540)

Identifier: 23.3.2
Parent bin: Protein translocation > endoplasmic reticulum
Child terms with annotated genes: Protein translocation > endoplasmic reticulum > GET post-translational insertion system > receptor component GET2 (3); Protein translocation > endoplasmic reticulum > GET post-translational insertion system > component GET3 (2); Protein translocation > endoplasmic reticulum > GET post-translational insertion system > receptor component GET1 (1); Protein translocation > endoplasmic reticulum > GET post-translational insertion system > GET4-GET5 scaffold subcomplex (2)

Protein translocation > endoplasmic reticulum > GET post-translational insertion system > receptor component GET2 (3):
- LOC110614119 (uncharacterized LOC110614119)
- LOC110626722 (uncharacterized LOC110626722)
- LOC110602989 (uncharacterized LOC110602989)

Protein translocation > endoplasmic reticulum > GET post-translational insertion system > component GET3 (2):
- LOC110615900 (ATPase GET3A)
- LOC110615859 (ATPase GET3A)

Protein translocation > endoplasmic reticulum > GET post-translational insertion system > receptor component GET1 (1):
manes.s026700

Protein translocation > endoplasmic reticulum > GET post-translational insertion system > GET4-GET5 scaffold subcomplex (2):
- LOC110606748 (small glutamine-rich tetratricopeptide repeat-containing protein)
- LOC110618546 (protein GET4)
